A KEGG organism pathway
Organism: Nordella sp. HKS 07 (Prokaryotes > Bacteria > Alphaproteobacteria > Nordella)
The steps and any description are KEGG's general ones. This genome's genes are matched to them by orthology.

Reaction sequence 1 (genes listed for only part of it)
(1) D-Glucose 1-phosphate => UDP-glucose. UTP + D-Glucose 1-phosphate <=> Diphosphate + UDP-glucose (R00289, EC 2.7.7.9). Catalysed by UTP--glucose-1-phosphate uridylyltransferase: galU (G5V57_03945).
(2) UDP-glucose => Amylose. Reaction R00292. No gene is listed for this step.
(3) From the substrate of step 1: D-Glucose 1-phosphate => ADP-glucose. ATP + D-Glucose 1-phosphate <=> Diphosphate + ADP-glucose (R00948, EC 2.7.7.27). Catalysed by glucose-1-phosphate adenylyltransferase: glgC (G5V57_32805).
(4) ADP-glucose => Amylose. ADP-glucose + Amylose <=> ADP + Amylose (R02421, EC 2.4.1.21). Catalysed by starch synthase: glgA (G5V57_32800).
(5) Amylose <=> Starch (R02110, EC 2.4.1.18). Catalysed by 1,4-alpha-glucan branching enzyme: glgB (G5V57_32810).

Reaction sequence 2
(1) Starch => D-Glucose 1-phosphate. Starch + Orthophosphate <=> Amylose + D-Glucose 1-phosphate (R02111, EC 2.4.1.1). Catalysed by glycogen phosphorylase: G5V57_32815; glycogen debranching enzyme: glgX (G5V57_32790).
(2) D-Glucose 1-phosphate <=> D-Glucose 6-phosphate (R08639, EC 5.4.2.2). Catalysed by phosphoglucomutase: G5V57_32795; phosphomannomutase / phosphoglucomutase: G5V57_20945.

Further reactions
D-Glucose 1-phosphate => CDP-glucose. CTP + D-Glucose 1-phosphate <=> Diphosphate + CDP-glucose (R00956, EC 2.7.7.33). Catalysed by glucose-1-phosphate cytidylyltransferase: rfbF (G5V57_28705), G5V57_31470.
D-Glucose => D-Glucose 6-phosphate. ATP + D-Glucose <=> ADP + D-Glucose 6-phosphate (R00299, EC 2.7.1.2). Catalysed by glucokinase: G5V57_11740; glucokinase: G5V57_03925, G5V57_12665.
D-Glucose 6-phosphate <=> D-Fructose 6-phosphate (R00771, EC 5.3.1.9). Catalysed by glucose-6-phosphate isomerase: pgi (G5V57_13150).
UDP-glucose + D-Glucose 6-phosphate => alpha,alpha'-Trehalose 6-phosphate. UDP-glucose + alpha-D-Glucose 6-phosphate <=> UDP + alpha,alpha'-Trehalose 6-phosphate (R02737, EC 2.4.1.15). Catalysed by trehalose 6-phosphate synthase: G5V57_18990.
alpha,alpha'-Trehalose 6-phosphate => alpha,alpha-Trehalose. alpha,alpha'-Trehalose 6-phosphate + H2O <=> alpha,alpha-Trehalose + Orthophosphate (R02778, EC 3.1.3.12). Catalysed by trehalose 6-phosphate phosphatase: otsB (G5V57_18980).
Cellobiose => D-Glucose. Cellobiose + H2O <=> 2 D-Glucose (R00306, EC 3.2.1.21). Catalysed by beta-glucosidase: G5V57_23760, G5V57_27460.
Cellodextrin => Cellobiose + D-Glucose. Cellodextrin + (n-2) H2O <=> (n-2) D-Glucose + Cellobiose (R02887, EC 3.2.1.21). Catalysed by beta-glucosidase: G5V57_23760, G5V57_27460.
Starch => D-Glucose. Starch + H2O <=> D-Glucose + Starch (R01790, EC 3.2.1.3). Catalysed by glucoamylase: G5V57_33560.
Dextrin => D-Glucose. Dextrin + H2O <=> D-Glucose + Dextrin (R01791, EC 3.2.1.3). Catalysed by glucoamylase: G5V57_33560.
D-Fructose => D-Fructose 6-phosphate. ATP + D-Fructose <=> ADP + D-Fructose 6-phosphate (R00760, EC 2.7.1.4). Catalysed by fructokinase: G5V57_00570, G5V57_13155, G5V57_13275.
beta-D-Glucoside => D-Glucose. beta-D-Glucoside + H2O <=> D-Glucose + ROH (R03527, EC 3.2.1.21). Catalysed by beta-glucosidase: G5V57_23760, G5V57_27460.

The pathway described above: Starch and sucrose metabolism - Nordella sp. HKS 07
KEGG pathway noh00500
Class: Metabolism > Carbohydrate metabolism

Modules complete in this genome
Glycogen biosynthesis, glucose-1P => glycogen/starch (M00854)
